Pathway: Other glycan degradation - Anaerolinea thermophila
KEGG pathway atm00511
Organism: Anaerolinea thermophila (Prokaryotes > Bacteria > Chloroflexota > Anaerolinea)
The steps and any description are KEGG's general ones. This genome's genes are matched to them by orthology.
Class: Metabolism > Glycan biosynthesis and metabolism

## Genes
- lacZ (ANT_00780): beta-galactosidase [K01190; EC 3.2.1.23]
- ANT_25590: beta-N-acetylhexosaminidase [K12373; EC 3.2.1.52]
- ANT_17550: alpha-mannosidase [K01191; EC 3.2.1.24]
- ANT_05610: beta-mannosidase [K01192; EC 3.2.1.25]
- ANT_12470: putative alpha-L-fucosidase [K01206; EC 3.2.1.51]
